Organism: Cellulophaga fucicola. Proteins placed by automatic annotation (unreviewed entries).

Sub-pathway: L-alanine and anthranilate from L-kynurenine
Step 1 of 1: kynureninase (EC 3.7.1.3). Genes: kynU (SAMN05660313_03373, A0A1K1R7K1)
  L-kynurenine + H2O = anthranilate + L-alanine + H(+) [RHEA:16813]
  3-hydroxy-L-kynurenine + H2O = 3-hydroxyanthranilate + L-alanine + H(+) [RHEA:25143]

Pathway: L-kynurenine degradation (amino-acid degradation) in Cellulophaga fucicola.
